# RNA processing > pre-mRNA splicing > U2-type-intron-specific major spliceosome > U2 small nuclear ribonucleoprotein particle (snRNP) > pre-mRNA splicing factor (SPF31)

Organism: Micromonas commoda
Source: MapMan bin assignment (PLAZA 5.0)

Genes assigned to this bin (1):
- MCO03G485

Identifier: 16.2.1.2.7
Parent bin: RNA processing > pre-mRNA splicing > U2-type-intron-specific major spliceosome > U2 small nuclear ribonucleoprotein particle (snRNP)
